AMP biosynthesis via de novo pathway in Pedobacter metabolipauper

Class: Purine metabolism. Proteins placed by automatic annotation (unreviewed entries).

Sub-pathway: AMP from IMP
Step 1 of 2: adenylosuccinate synthase (EC 6.3.4.4). Genes: purA (ATK78_3886, A0A4R6SRL8)
  IMP + L-aspartate + GTP = N(6)-(1,2-dicarboxyethyl)-AMP + GDP + phosphate + 2 H(+) [RHEA:15753]
Step 2 of 2: adenylosuccinate lyase (EC 4.3.2.2). Genes: ATK78_0067 (A0A4R6SY39)
  (2S)-2-[5-amino-1-(5-phospho-beta-D-ribosyl)imidazole-4-carboxamido]succinate = 5-amino-1-(5-phospho-beta-D-ribosyl)imidazole-4-carboxamide + fumarate [RHEA:23920]
  N(6)-(1,2-dicarboxyethyl)-AMP = fumarate + AMP [RHEA:16853]
